ecModel_batch_improved (Yeast-Species-GEMs, ec_Komagataella_pastoris_GEM): Glycosylphosphatidylinositol (GPI)-anchor biosynthesis
Organism: Komagataella phaffii GS115
10 reactions and 6 genes.

reaction | equation | compartment | EC | gene rule | PMID
GPI-anchor assembly, step 6 | 6-O-[alpha-D-mannosyl-(1->4)-alpha-D-glucosaminyl]-O-acyl-1-phosphatidyl-1D-myo-inositol + phosphatidylethanolamine backbone -> 6-O-{2-O-[(2-aminoethyl)phosphoryl]-alpha-D-mannosyl-(1->4)-alpha-D-glucosaminyl}-O-acyl-1-phosphatidyl-1D-myo-inositol | endoplasmic reticulum | 2.-.-.- | PAS_chr2-2_0074 | -
GPI-anchor assembly, step 6 (reversible) | 6-O-{2-O-[(2-aminoethyl)phosphoryl]-alpha-D-mannosyl-(1->4)-alpha-D-glucosaminyl}-O-acyl-1-phosphatidyl-1D-myo-inositol -> 6-O-[alpha-D-mannosyl-(1->4)-alpha-D-glucosaminyl]-O-acyl-1-phosphatidyl-1D-myo-inositol + phosphatidylethanolamine backbone | endoplasmic reticulum | 2.-.-.- | PAS_chr2-2_0074 | -
GPI-anchor assembly, step 9 | 6-O-{alpha-D-mannosyl-(1->2)-alpha-D-mannosyl-(1->6)-2-O-[(2-aminoethyl)phosphoryl]-alpha-D-mannosyl-(1->4)-alpha-D-glucosaminyl}-O-acyl-1-phosphatidyl-1D-myo-inositol + phosphatidylethanolamine backbone -> 6-[6-(2-aminoethylphosphoryl)-alpha-mannosyl-(1->6)-2-(2-aminoethylphosphoryl)-alpha-mannosyl-(1->6)-alpha-2-(2-aminoethylphosphoryl)mannosyl-(1->4)-alpha-glucosaminyl]-O-acyl-1-phosphatidyl-1D-myo-inositol + diglyceride backbone | endoplasmic reticulum | 2.-.-.- | PAS_chr4_0652 or PAS_chr1-4_0381 | -
GPI-anchor assembly, step 9 (reversible) | 6-[6-(2-aminoethylphosphoryl)-alpha-mannosyl-(1->6)-2-(2-aminoethylphosphoryl)-alpha-mannosyl-(1->6)-alpha-2-(2-aminoethylphosphoryl)mannosyl-(1->4)-alpha-glucosaminyl]-O-acyl-1-phosphatidyl-1D-myo-inositol + diglyceride backbone -> 6-O-{alpha-D-mannosyl-(1->2)-alpha-D-mannosyl-(1->6)-2-O-[(2-aminoethyl)phosphoryl]-alpha-D-mannosyl-(1->4)-alpha-D-glucosaminyl}-O-acyl-1-phosphatidyl-1D-myo-inositol + phosphatidylethanolamine backbone | endoplasmic reticulum | 2.-.-.- | PAS_chr4_0652 or PAS_chr1-4_0381 | -
GPI-anchor assembly, step 8 (reversible) (No1) | 6-O-{alpha-D-mannosyl-(1->2)-alpha-D-mannosyl-(1->6)-2-O-[(2-aminoethyl)phosphoryl]-alpha-D-mannosyl-(1->4)-alpha-D-glucosaminyl}-O-acyl-1-phosphatidyl-1D-myo-inositol [endoplasmic reticulum] + 1.7147e-08 prot_C4R323 [cytoplasm] -> 6-O-{alpha-D-mannosyl-(1->6)-2-O-[(2-aminoethyl)phosphoryl]-alpha-D-mannosyl-(1->4)-alpha-D-glucosaminyl}-O-acyl-1-phosphatidyl-1D-myo-inositol [endoplasmic reticulum] + dolichyl D-mannosyl phosphate [endoplasmic reticulum] | several | - | PAS_chr2-2_0039 | -
GPI-anchor assembly, step 8 (No1) | 6-O-{alpha-D-mannosyl-(1->6)-2-O-[(2-aminoethyl)phosphoryl]-alpha-D-mannosyl-(1->4)-alpha-D-glucosaminyl}-O-acyl-1-phosphatidyl-1D-myo-inositol [endoplasmic reticulum] + dolichyl D-mannosyl phosphate [endoplasmic reticulum] + 1.7147e-08 prot_C4R323 [cytoplasm] -> 6-O-{alpha-D-mannosyl-(1->2)-alpha-D-mannosyl-(1->6)-2-O-[(2-aminoethyl)phosphoryl]-alpha-D-mannosyl-(1->4)-alpha-D-glucosaminyl}-O-acyl-1-phosphatidyl-1D-myo-inositol [endoplasmic reticulum] | several | - | PAS_chr2-2_0039 | -
acylation of GPI inositol at 2 position, GPI-anchor assembly, step 3 (No1) | 6-(alpha-D-glucosaminyl)-1-phosphatidyl-1D-myo-inositol [endoplasmic reticulum] + palmitoyl-CoA [endoplasmic reticulum] + 0.00024155 prot_C4R4C7 [cytoplasm] -> 6-(alpha-D-glucosaminyl)-O-acyl-1-phosphatidyl-1D-myo-inositol [endoplasmic reticulum] + CoA [endoplasmic reticulum] | several | - | PAS_chr3_0369 | -
acylation of GPI inositol at 2 position, GPI-anchor assembly, step 3 (reversible) (No1) | 6-(alpha-D-glucosaminyl)-O-acyl-1-phosphatidyl-1D-myo-inositol [endoplasmic reticulum] + CoA [endoplasmic reticulum] + 5.3112e-05 prot_C4R4C7 [cytoplasm] -> 6-(alpha-D-glucosaminyl)-1-phosphatidyl-1D-myo-inositol [endoplasmic reticulum] + palmitoyl-CoA [endoplasmic reticulum] | several | - | PAS_chr3_0369 | -
GPI-anchor assembly, step 2 (reversible) (No1) | 6-(alpha-D-glucosaminyl)-1-phosphatidyl-1D-myo-inositol [endoplasmic reticulum] + acetate [endoplasmic reticulum] + H+ [endoplasmic reticulum] + 5.8603e-06 prot_C4QVX9 [cytoplasm] -> 6-(N-acetyl-alpha-D-glucosaminyl)-1-phosphatidyl-1D-myo-inositol [endoplasmic reticulum] + H2O [endoplasmic reticulum] | several | - | PAS_chr1-1_0044 | -
GPI-anchor assembly, step 2 (No1) | 6-(N-acetyl-alpha-D-glucosaminyl)-1-phosphatidyl-1D-myo-inositol [endoplasmic reticulum] + H2O [endoplasmic reticulum] + 1.3041e-08 prot_C4QVX9 [cytoplasm] -> 6-(alpha-D-glucosaminyl)-1-phosphatidyl-1D-myo-inositol [endoplasmic reticulum] + acetate [endoplasmic reticulum] + H+ [endoplasmic reticulum] | several | - | PAS_chr1-1_0044 | -